Organism: Psychrobacter piscatorii. Proteins placed by automatic annotation (unreviewed entries).

Sub-pathway: CO(2) and NH(3) from urea (urease route)
Step 1 of 1: urease (EC 3.5.1.5). Genes: ureA (AS194_08480, A0A0T6DR71), ureC (AS194_08485, A0A0T6DSH7)
  urea + 2 H2O + H(+) = hydrogencarbonate + 2 NH4(+) [RHEA:20557]

Pathway: urea degradation (nitrogen metabolism) in Psychrobacter piscatorii.
